One subsystem of AGORA2 Capnocytophaga granulosa ATCC 51502, a genome-scale metabolic model of Capnocytophaga granulosa ATCC 51502, version 2.01: 111 reactions and 13 genes.

- 1-acyl-sn-glycerol 3-phosphate(2-) + Dodecanoyl-ACP (n-C12:0ACP) => acyl carrier protein + 1,2-didodecanoyl-sn-glycerol 3-phosphate in the cytosol. 1-tetradecanoyl-sn-glycerol 3-phosphate O-acyltransferase (n-C12:0) (EC 2.3.1.51), encoded by g.32240.CDS.1333. MetaNetX MNXR68311.
- 2-methylbutanoyl-CoA(4-) + acyl carrier protein <=> 2-methylbutanoyl-ACP,2-methylbutyryl-ACP + CoA in the cytosol. 2-methylbutanoyl-CoA[acyl-carrier-protein] transferase (EC 2.3.1.180), encoded by g.32240.CDS.716. MetaNetX MNXR53357.
- 14-methyl-hexa-decanoyl-ACP + CoA <=> acyl carrier protein + fa12coa,Anteiso-C17:0 CoA Anteisoheptadecanoyl-CoA in the cytosol. 14-methyl-hexa-decanoyl-ACP[acyl-carrier-protein] transferase (EC 2.3.1.180), encoded by g.32240.CDS.716. MetaNetX MNXR53361.
- 12-methyl-tetra-decanoyl-ACP + CoA <=> acyl carrier protein + fa4coa,Anteiso-C15:0 CoA Anteisopentadecanoyl-CoA in the cytosol. 12-methyl-tetra-decanoyl-ACP[acyl-carrier-protein] transferase (EC 2.3.1.180), encoded by g.32240.CDS.716. MetaNetX MNXR53360.
- acyl carrier protein + isobutyryl-CoA(4-) <=> 2-methylpropionyl-ACP,isobutyryl-ACP + CoA in the cytosol. 2-methylpropionyl-CoA[acyl-carrier-protein] transferase (EC 2.3.1.180), encoded by g.32240.CDS.716. MetaNetX MNXR53359.
- 14-methyl-pentadecanoyl-ACP + CoA <=> acyl carrier protein + fa6coa,Iso-C16:0 CoA Isohexadecanoyl-CoA in the cytosol. 14-methyl-pentadecanoyl-ACP[acyl-carrier-protein] transferase (EC 2.3.1.180), encoded by g.32240.CDS.716. MetaNetX MNXR53365.
- 15-methyl-hexa-decanoyl-ACP + CoA <=> acyl carrier protein + fa11coa, Iso-C17:0 CoA Isoheptadecanoyl-CoA in the cytosol. 15-methyl-hexa-decanoyl-ACP[acyl-carrier-protein] transferase (EC 2.3.1.180), encoded by g.32240.CDS.716. MetaNetX MNXR53363.
- 13-methyl-tetra-decanoyl-ACP + CoA <=> acyl carrier protein + fa3coa,Iso-C15:0 CoA Isopentadecanoyl-CoA in the cytosol. 13-methyl-tetra-decanoyl-ACP[acyl-carrier-protein] transferase (EC 2.3.1.180), encoded by g.32240.CDS.716. MetaNetX MNXR53362.
- 12-methyl-tridecanoyl-ACP + CoA <=> acyl carrier protein + fa1coa,Iso-C14:0 CoA Isotetradecanoyl-CoA in the cytosol. 12-methyl-tridecanoyl-ACP[acyl-carrier-protein] transferase (EC 2.3.1.180), encoded by g.32240.CDS.716. MetaNetX MNXR53364.
- acyl carrier protein + Isovaleryl-CoA <=> 3-methylbutanoyl-ACP,isovaleryl-ACP + CoA in the cytosol. 3-methylbutanoyl-CoA[acyl-carrier-protein] transferase (EC 2.3.1.180), encoded by g.32240.CDS.716. MetaNetX MNXR53358.
- CoA + Palmitoyl-ACP (n-C16:0ACP) <=> acyl carrier protein + Palmitoyl-CoA (n-C16:0CoA) in the cytosol. hexadecanoyl-ACP[acyl-carrier-protein] transferase (EC 2.3.1.180), encoded by g.32240.CDS.716. MetaNetX MNXR78083.
- CoA + Octadecanoyl-ACP (n-C18:0ACP) <=> acyl carrier protein + Stearoyl-CoA (n-C18:0CoA) in the cytosol. stearyl-ACP[acyl-carrier-protein] transferase (EC 2.3.1.180), encoded by g.32240.CDS.716. MetaNetX MNXR53368.
- CoA + Myristoyl-ACP (n-C14:0ACP) <=> acyl carrier protein + Tetradecanoyl-CoA (n-C14:0CoA) in the cytosol. tetradecanoyl-ACP[acyl-carrier-protein] transferase (EC 2.3.1.180), encoded by g.32240.CDS.716. MetaNetX MNXR53366.
- 1-tetradecanoyl-sn-glycerol 3-phosphate + Tetradecanoyl-CoA (n-C14:0CoA) => CoA + 1,2-ditetradecanoyl-sn-glycerol 3-phosphate in the cytosol. myristoyl-1-acylglycerol-3-phosphate O-acyltransferase (EC 2.3.1.51), encoded by g.32240.CDS.1333. MetaNetX MNXR94333.
- CTP + H+ + 1,2-ditetradecanoyl-sn-glycerol 3-phosphate => CDP-1,2-ditetradecanoylglycerol + Diphosphate in the cytosol. CDP-diacylglycerol synthetase (n-C14:0) (EC 2.7.7.41), encoded by g.32240.CDS.2074 or g.32240.CDS.485. MetaNetX MNXR82152.
- CDP-1,2-ditetradecanoylglycerol + Glycerol 3-phosphate => CMP + H+ + Phosphatidylglycerophosphate (ditetradecanoyl, n-C14:0) in the cytosol. Phosphatidylglycerol synthase (n-C14:0) (EC 2.7.8.5), encoded by g.32240.CDS.2433. MetaNetX MNXR69693.
- CDP-1,2-ditetradecanoylglycerol + L-serine => CMP + H+ + phosphatidylserine (ditetradecanoyl, n-C14:0) in the cytosol. Phosphatidylserine syntase (n-C14:0) (EC 2.7.8.8), encoded by g.32240.CDS.1304. MetaNetX MNXR69813.
- H+ + phosphatidylserine (ditetradecanoyl, n-C14:0) => CO2 + phosphatidylethanolamine (ditetradecanoyl, n-C14:0) in the cytosol. Phosphatidylserine decarboxylase (n-C14:0) (EC 4.1.1.65), encoded by g.32240.CDS.2384. MetaNetX MNXR69802.
- 1-octadecanoyl-sn-glycerol 3-phosphate + Stearoyl-CoA (n-C18:0CoA) => CoA + 1,2-dioctadecanoyl-sn-glycerol 3-phosphate in the cytosol. stearoyl-1-acylglycerol-3-phosphate O-acyltransferase (EC 2.3.1.51), encoded by g.32240.CDS.1333. MetaNetX MNXR94334.
- CTP + H+ + 1,2-dioctadecanoyl-sn-glycerol 3-phosphate => CDP-1,2-dioctadecanoylglycerol + Diphosphate in the cytosol. CDP-diacylglycerol synthetase (n-C18:0) (EC 2.7.7.41), encoded by g.32240.CDS.2074 or g.32240.CDS.485. MetaNetX MNXR82154.
- CDP-1,2-dioctadecanoylglycerol + Glycerol 3-phosphate => CMP + H+ + Phosphatidylglycerophosphate (dioctadecanoyl, n-C18:0) in the cytosol. Phosphatidylglycerol synthase (n-C18:0) (EC 2.7.8.5), encoded by g.32240.CDS.2433. MetaNetX MNXR69698.
- H2O + Phosphatidylglycerophosphate (dioctadecanoyl, n-C18:0) => Phosphatidylglycerol (dioctadecanoyl, n-C18:0) + phosphate in the cytosol. phosphatidylglycerol phosphate phosphatase (n-C18:0) (EC 3.1.3.27), no gene assigned. MetaNetX MNXR69686.
- 2 Phosphatidylglycerol (dioctadecanoyl, n-C18:0) <=> cardiolipin (tetraoctadecanoyl, n-C18:0) + Glycerol in the cytosol. stearoyl-cardiolipin synthase (EC 2.7.8.-), no gene assigned. MetaNetX MNXR80555.
- 2 Phosphatidylglycerol (14-methyl-hexadecanoyl, anteiso-C17) <=> cardiolipin (14-methyl-hexadecanoyl, anteiso-C17) + Glycerol in the cytosol. anteisoheptadecanoyl-cardiolipin synthase (EC 2.7.8.-), no gene assigned. MetaNetX MNXR80557.
- 2 Phosphatidylglycerol (15-methyl-hexadecanoyl, iso-C17) <=> cardiolipin (15-methyl-hexadecanoyl, iso-C17) + Glycerol in the cytosol. isoheptadecanoyl-cardiolipin synthase (EC 2.7.8.-), no gene assigned. MetaNetX MNXR80556.
- ATP + Glycerol => ADP + Glycerol 3-phosphate + H+ in the cytosol. Glycerol Kinase (EC 2.7.1.30), no gene assigned. Rhea 21647; KEGG R00847; MetaNetX MNXR100348.
- fa12coa,Anteiso-C17:0 CoA Anteisoheptadecanoyl-CoA + Glycerol 3-phosphate => 1-anteisoheptadecanoyl-sn-glycerol 3-phosphate (14-methyl-hexadecanoyl, anteiso-C17) + CoA in the cytosol. anteisoheptadecanoyl-glycerol-3-phosphate O-acyltransferase (EC 2.3.1.15), no gene assigned. MetaNetX MNXR28663.
- 1-anteisoheptadecanoyl-sn-glycerol 3-phosphate (14-methyl-hexadecanoyl, anteiso-C17) + fa12coa,Anteiso-C17:0 CoA Anteisoheptadecanoyl-CoA => CoA + 1,2-dianteisoheptadecanoyl-sn-glycerol 3-phosphate (14-methyl-hexadecanoyl, anteiso-C17) in the cytosol. anteisoheptadecanoyl-1-acylglycerol-3-phosphate O-acyltransferase (EC 2.3.1.51), encoded by g.32240.CDS.1333. MetaNetX MNXR28671.
- CTP + H+ + 1,2-dianteisoheptadecanoyl-sn-glycerol 3-phosphate (14-methyl-hexadecanoyl, anteiso-C17) => CDP-1,2-dianteisoheptadecanoylglycerol (14-methyl-hexadecanoyl, anteiso-C17) + Diphosphate in the cytosol. anteisoheptadecanoyl-phosphatidate cytidylyltransferase (EC 2.7.7.41), encoded by g.32240.CDS.485 or g.32240.CDS.2074. MetaNetX MNXR80502.
- CDP-1,2-dianteisoheptadecanoylglycerol (14-methyl-hexadecanoyl, anteiso-C17) + Glycerol 3-phosphate => CMP + H+ + Phosphatidylglycerophosphate (14-methyl-hexadecanoyl, anteiso-C17) in the cytosol. anteisoheptadecanoyl-CDPdiacylglycerolsn-glycerol-3-phosphate 3-phosphatidyltransferase (EC 2.7.8.5), encoded by g.32240.CDS.2433. MetaNetX MNXR28717.
- H2O + Phosphatidylglycerophosphate (14-methyl-hexadecanoyl, anteiso-C17) => Phosphatidylglycerol (14-methyl-hexadecanoyl, anteiso-C17) + phosphate in the cytosol. anteisoheptadecanoyl-Phosphatidylglycerophosphate phosphohydrolase (EC 3.1.3.27), no gene assigned. MetaNetX MNXR28723.
- CDP-1,2-dianteisoheptadecanoylglycerol (14-methyl-hexadecanoyl, anteiso-C17) + L-serine => CMP + H+ + Phosphatidylserine (14-methyl-hexadecanoyl, anteiso-C17) in the cytosol. anteisoheptadecanoyl-CDPdiacylglycerol-serine O-phosphatidyltransferase (EC 2.7.8.8), encoded by g.32240.CDS.1304. MetaNetX MNXR28684.
- H+ + Phosphatidylserine (14-methyl-hexadecanoyl, anteiso-C17) => CO2 + Phosphatidylethanolamine (14-methyl-hexadecanoyl, anteiso-C17) in the cytosol. anteisoheptadecanoyl-phosphatidylserine decarboxylase (EC 4.1.1.65), encoded by g.32240.CDS.2384. MetaNetX MNXR28690.
- Glycerol 3-phosphate + fa11coa, Iso-C17:0 CoA Isoheptadecanoyl-CoA => 1-isoheptadecanoyl-sn-glycerol 3-phosphate (15-methyl-hexadecanoyl, iso-C17) + CoA in the cytosol. isoheptadecanoyl-glycerol-3-phosphate O-acyltransferase (EC 2.3.1.15), no gene assigned. MetaNetX MNXR28662.
- 1-isoheptadecanoyl-sn-glycerol 3-phosphate (15-methyl-hexadecanoyl, iso-C17) + fa11coa, Iso-C17:0 CoA Isoheptadecanoyl-CoA => CoA + 1,2-diisoheptadecanoyl-sn-glycerol 3-phosphate (15-methyl-hexadecanoyl, iso-C17) in the cytosol. isoheptadecanoyl-1-acylglycerol-3-phosphate O-acyltransferase (EC 2.3.1.51), encoded by g.32240.CDS.1333. MetaNetX MNXR28672.
- CTP + H+ + 1,2-diisoheptadecanoyl-sn-glycerol 3-phosphate (15-methyl-hexadecanoyl, iso-C17) => CDP-1,2-diisoheptadecanoylglycerol (15-methyl-hexadecanoyl, iso-C17) + Diphosphate in the cytosol. isoheptadecanoyl-phosphatidate cytidylyltransferase (EC 2.7.7.41), encoded by g.32240.CDS.2074 or g.32240.CDS.485. MetaNetX MNXR80501.
- CDP-1,2-diisoheptadecanoylglycerol (15-methyl-hexadecanoyl, iso-C17) + Glycerol 3-phosphate => CMP + H+ + Phosphatidylglycerophosphate (15-methyl-hexadecanoyl, iso-C17) in the cytosol. isoheptadecanoyl-CDPdiacylglycerolsn-glycerol-3-phosphate 3-phosphatidyltransferase (EC 2.7.8.5), encoded by g.32240.CDS.2433. MetaNetX MNXR28716.
- H2O + Phosphatidylglycerophosphate (15-methyl-hexadecanoyl, iso-C17) => Phosphatidylglycerol (15-methyl-hexadecanoyl, iso-C17) + phosphate in the cytosol. isoheptadecanoyl-Phosphatidylglycerophosphate phosphohydrolase (EC 3.1.3.27), no gene assigned. MetaNetX MNXR28722.
- CDP-1,2-diisoheptadecanoylglycerol (15-methyl-hexadecanoyl, iso-C17) + L-serine => CMP + H+ + Phosphatidylserine (15-methyl-hexadecanoyl, iso-C17) in the cytosol. isoheptadecanoyl-CDPdiacylglycerol-serine O-phosphatidyltransferase (EC 2.7.8.8), encoded by g.32240.CDS.1304. MetaNetX MNXR28683.
- H+ + Phosphatidylserine (15-methyl-hexadecanoyl, iso-C17) => CO2 + Phosphatidylethanolamine (15-methyl-hexadecanoyl, iso-C17) in the cytosol. isoheptadecanoyl-phosphatidylserine decarboxylase (EC 4.1.1.65), encoded by g.32240.CDS.2384. MetaNetX MNXR28689.
- Glycerol 3-phosphate + NAD+ <=> Dihydroxyacetone phosphate + H+ + NADH in the cytosol. Glycerol-3-Phosphate Dehydrogenase (NAD) (EC 1.1.1.94), encoded by g.32240.CDS.22 or g.32240.CDS.22. MetaNetX MNXR2438.
- Dihydroxyacetone phosphate + H2O => glycerone + phosphate in the cytosol. Alkaline Phosphatase (EC 3.1.3.1), encoded by g.32240.CDS.712. MetaNetX MNXR662.
- Glycerol 3-phosphate + NADP+ => Dihydroxyacetone phosphate + H+ + NADPH in the cytosol. glycerol-3-phosphate dehydrogenase (NADP) (EC 1.1.1.94), encoded by g.32240.CDS.22 or g.32240.CDS.22. Rhea 11099; KEGG R00844; MetaNetX MNXR99877.
- CDP-1,2-didodecanoylglycerol + Glycerol 3-phosphate => CMP + H+ + Phosphatidylglycerophosphate (didodecanoyl, n-C12:0) in the cytosol. Phosphatidylglycerol synthase (n-C12:0) (EC 2.7.8.5), encoded by g.32240.CDS.2433. MetaNetX MNXR69692.
- CDP-1,2-ditetradec-7-enoylglycerol + Glycerol 3-phosphate => CMP + H+ + Phosphatidylglycerophosphate (ditetradec-7-enoyl, n-C14:1) in the cytosol. Phosphatidylglycerol synthase (n-C14:1) (EC 2.7.8.5), encoded by g.32240.CDS.2433. MetaNetX MNXR69694.
- CDP-1,2-dihexadecanoylglycerol + Glycerol 3-phosphate => CMP + H+ + Phosphatidylglycerophosphate (dihexadecanoyl, n-C16:0) in the cytosol. Phosphatidylglycerol synthase (n-C16:0) (EC 2.7.8.5), encoded by g.32240.CDS.2433. MetaNetX MNXR69695.
- CDP-1,2-dihexadec-9-enoylglycerol + Glycerol 3-phosphate => CMP + H+ + Phosphatidylglycerophosphate (dihexadec-9-enoyl, n-C16:1) in the cytosol. Phosphatidylglycerol synthase (n-C16:1) (EC 2.7.8.5), encoded by g.32240.CDS.2433. MetaNetX MNXR69697.
- CDP-1,2-dioctadec-11-enoylglycerol + Glycerol 3-phosphate => CMP + H+ + Phosphatidylglycerophosphate (dioctadec-11-enoyl, n-C18:1) in the cytosol. Phosphatidylglycerol synthase (n-C18:1) (EC 2.7.8.5), encoded by g.32240.CDS.2433. MetaNetX MNXR69699.
- CDP-1,2-dianteisopentadecanoylglycerol (12-methyl-tetradecanoyl, anteiso-C15) + Glycerol 3-phosphate => CMP + H+ + Phosphatidylglycerophosphate (12-methyl-tetradecanoyl, anteiso-C15) in the cytosol. anteisopentadecanoyl-CDPdiacylglycerolsn-glycerol-3-phosphate 3-phosphatidyltransferase (EC 2.7.8.5), encoded by g.32240.CDS.2433. MetaNetX MNXR28720.
- CDP-1,2-diisotetradecanoylglycerol (12-methyl-tridecanoyl, iso-C14) + Glycerol 3-phosphate => CMP + H+ + Phosphatidylglycerophosphate (12-methyltridecanoyl, iso-C14) in the cytosol. isotetradecanoyl-CDPdiacylglycerolsn-glycerol-3-phosphate 3-phosphatidyltransferase (EC 2.7.8.5), encoded by g.32240.CDS.2433. MetaNetX MNXR28718.
- CDP-1,2-diisopentadecanoylglycerol (13-methyl-tetradecanoyl, iso-C15) + Glycerol 3-phosphate => CMP + H+ + Phosphatidylglycerophosphate (13-methyltetradecanoyl, iso-C15) in the cytosol. isopentadecanoyl-CDPdiacylglycerolsn-glycerol-3-phosphate 3-phosphatidyltransferase (EC 2.7.8.5), encoded by g.32240.CDS.2433. MetaNetX MNXR28719.
- CDP-1,2-diisohexadecanoylglycerol (14-methyl-pentadecanoyl, iso-C16) + Glycerol 3-phosphate => CMP + H+ + Phosphatidylglycerophosphate (14-methylpentadecanoyl, iso-C16) in the cytosol. isohexadecanoyl-CDPdiacylglycerolsn-glycerol-3-phosphate 3-phosphatidyltransferase (EC 2.7.8.5), encoded by g.32240.CDS.2433. MetaNetX MNXR28721.
- CDP-1,2-dioctadecanoylglycerol + L-serine => CMP + H+ + phosphatidylserine (dioctadecanoyl, n-C18:0) in the cytosol. Phosphatidylserine syntase (n-C18:0) (EC 2.7.8.8), encoded by g.32240.CDS.1304. MetaNetX MNXR69817.
- H+ + phosphatidylserine (dioctadecanoyl, n-C18:0) => CO2 + phosphatidylethanolamine (dioctadecanoyl, n-C18:0) in the cytosol. Phosphatidylserine decarboxylase (n-C18:0) (EC 4.1.1.65), encoded by g.32240.CDS.2384. MetaNetX MNXR69806.
- 1-hexadecanoyl-sn-glycerol 3-phosphate + Palmitoyl-CoA (n-C16:0CoA) => CoA + 1,2-dihexadecanoyl-sn-glycerol 3-phosphate in the cytosol. palmitoyl-1-acylglycerol-3-phosphate O-acyltransferase (EC 2.3.1.51), encoded by g.32240.CDS.1333. MetaNetX MNXR94332.
- CTP + H+ + 1,2-dihexadecanoyl-sn-glycerol 3-phosphate => CDP-1,2-dihexadecanoylglycerol + Diphosphate in the cytosol. CDP-diacylglycerol synthetase (n-C16:0) (EC 2.7.7.41), encoded by g.32240.CDS.485 or g.32240.CDS.2074. MetaNetX MNXR82153.
- CDP-1,2-dihexadecanoylglycerol + L-serine => CMP + H+ + phosphatidylserine (dihexadecanoyl, n-C16:0) in the cytosol. Phosphatidylserine syntase (n-C16:0) (EC 2.7.8.8), encoded by g.32240.CDS.1304. MetaNetX MNXR69815.
- H+ + phosphatidylserine (dihexadecanoyl, n-C16:0) => CO2 + phosphatidylethanolamine (dihexadecanoyl, n-C16:0) in the cytosol. Phosphatidylserine decarboxylase (n-C16:0) (EC 4.1.1.65), encoded by g.32240.CDS.2384. MetaNetX MNXR69804.
- 1-isotetradecanoyl-sn-glycerol 3-phosphate (12-methyl-tridecanoyl, iso-C14) + fa1coa,Iso-C14:0 CoA Isotetradecanoyl-CoA => CoA + H+ + 1,2-diisotetradecanoyl-sn-glycerol 3-phosphate (12-methyl-tridecanoyl, iso-C14) in the cytosol. isotetradecanoyl-1-acylglycerol-3-phosphate O-acyltransferase (EC 2.3.1.51), encoded by g.32240.CDS.1333. MetaNetX MNXR28673.
- CTP + H+ + 1,2-diisotetradecanoyl-sn-glycerol 3-phosphate (12-methyl-tridecanoyl, iso-C14) => CDP-1,2-diisotetradecanoylglycerol (12-methyl-tridecanoyl, iso-C14) + Diphosphate in the cytosol. isotetradecanoyl-phosphatidate cytidylyltransferase (EC 2.7.7.41), encoded by g.32240.CDS.485 or g.32240.CDS.2074. MetaNetX MNXR80503.
- CDP-1,2-diisotetradecanoylglycerol (12-methyl-tridecanoyl, iso-C14) + L-serine => CMP + H+ + Phosphatidylserine (12-methyl-tridecanoyl, iso-C14) in the cytosol. isotetradecanoyl-CDPdiacylglycerol-serine O-phosphatidyltransferase (EC 2.7.8.8), encoded by g.32240.CDS.1304. MetaNetX MNXR28685.
- H+ + Phosphatidylserine (12-methyl-tridecanoyl, iso-C14) => CO2 + Phosphatidylethanolamine (12-methyl-tridecanoyl, iso-C14) in the cytosol. isotetradecanoyl-phosphatidylserine decarboxylase (EC 4.1.1.65), encoded by g.32240.CDS.2384. MetaNetX MNXR28691.
- 1-isopentadecanoyl-sn-glycerol 3-phosphate (13-methyl-tetradecanoyl, iso-C15) + fa3coa,Iso-C15:0 CoA Isopentadecanoyl-CoA => CoA + H+ + 1,2-diisopentadecanoyl-sn-glycerol 3-phosphate (13-methyl-tetradecanoyl, iso-C15) in the cytosol. isopentadecanoyl-1-acylglycerol-3-phosphate O-acyltransferase (EC 2.3.1.51), encoded by g.32240.CDS.1333. MetaNetX MNXR28674.
- CTP + H+ + 1,2-diisopentadecanoyl-sn-glycerol 3-phosphate (13-methyl-tetradecanoyl, iso-C15) => CDP-1,2-diisopentadecanoylglycerol (13-methyl-tetradecanoyl, iso-C15) + Diphosphate in the cytosol. isopentadecanoyl-phosphatidate cytidylyltransferase (EC 2.7.7.41), encoded by g.32240.CDS.2074 or g.32240.CDS.485. MetaNetX MNXR80504.
- CDP-1,2-diisopentadecanoylglycerol (13-methyl-tetradecanoyl, iso-C15) + L-serine => CMP + H+ + Phosphatidylserine (13-methyl-tetradecanoyl, iso-C15) in the cytosol. isopentadecanoyl-CDPdiacylglycerol-serine O-phosphatidyltransferase (EC 2.7.8.8), encoded by g.32240.CDS.1304. MetaNetX MNXR28686.
- H+ + Phosphatidylserine (13-methyl-tetradecanoyl, iso-C15) => CO2 + Phosphatidylethanolamine (13-methyl-tetradecanoyl, iso-C15) in the cytosol. isopentadecanoyl-phosphatidylserine decarboxylase (EC 4.1.1.65), encoded by g.32240.CDS.2384. MetaNetX MNXR28692.
- 1-isohexadecanoyl-sn-glycerol 3-phosphate (14-methyl-pentadecanoyl, iso-C16) + fa6coa,Iso-C16:0 CoA Isohexadecanoyl-CoA => CoA + H+ + 1,2-diisohexadecanoyl-sn-glycerol 3-phosphate (14-methyl-pentadecanoyl, iso-C16) in the cytosol. isohexadecanoyl-1-acylglycerol-3-phosphate O-acyltransferase (EC 2.3.1.51), encoded by g.32240.CDS.1333. MetaNetX MNXR28676.
- CTP + H+ + 1,2-diisohexadecanoyl-sn-glycerol 3-phosphate (14-methyl-pentadecanoyl, iso-C16) => CDP-1,2-diisohexadecanoylglycerol (14-methyl-pentadecanoyl, iso-C16) + Diphosphate in the cytosol. isohexadecanoyl-phosphatidate cytidylyltransferase (EC 2.7.7.41), encoded by g.32240.CDS.2074 or g.32240.CDS.485. MetaNetX MNXR80506.
- CDP-1,2-diisohexadecanoylglycerol (14-methyl-pentadecanoyl, iso-C16) + L-serine => CMP + H+ + Phosphatidylserine (14-methyl-pentadecanoyl, iso-C16) in the cytosol. isohexadecanoyl-CDPdiacylglycerol-serine O-phosphatidyltransferase (EC 2.7.8.8), encoded by g.32240.CDS.1304. MetaNetX MNXR28688.
- H+ + Phosphatidylserine (14-methyl-pentadecanoyl, iso-C16) => CO2 + Phosphatidylethanolamine (14-methyl-pentadecanoyl, iso-C16) in the cytosol. isohexadecanoyl-phosphatidylserine decarboxylase (EC 4.1.1.65), encoded by g.32240.CDS.2384. MetaNetX MNXR28694.
- 1-anteisopentadecanoyl-sn-glycerol 3-phosphate (12-methyl-tetradecanoyl, anteiso-C15) + fa4coa,Anteiso-C15:0 CoA Anteisopentadecanoyl-CoA => CoA + H+ + 1,2-dianteisopentadecanoyl-sn-glycerol 3-phosphate (12-methyl-tetradecanoyl, anteiso-C15) in the cytosol. anteisopentadecanoyl-1-acylglycerol-3-phosphate O-acyltransferase (EC 2.3.1.51), encoded by g.32240.CDS.1333. MetaNetX MNXR28675.
- CTP + H+ + 1,2-dianteisopentadecanoyl-sn-glycerol 3-phosphate (12-methyl-tetradecanoyl, anteiso-C15) => CDP-1,2-dianteisopentadecanoylglycerol (12-methyl-tetradecanoyl, anteiso-C15) + Diphosphate in the cytosol. anteisopentadecanoyl-phosphatidate cytidylyltransferase (EC 2.7.7.41), encoded by g.32240.CDS.485 or g.32240.CDS.2074. MetaNetX MNXR80505.
- CDP-1,2-dianteisopentadecanoylglycerol (12-methyl-tetradecanoyl, anteiso-C15) + L-serine => CMP + H+ + Phosphatidylserine (12-methyl-tetradecanoyl, anteiso-C15) in the cytosol. anteisopentadecanoyl-CDPdiacylglycerol-serine O-phosphatidyltransferase (EC 2.7.8.8), encoded by g.32240.CDS.1304. MetaNetX MNXR28687.
- H+ + Phosphatidylserine (12-methyl-tetradecanoyl, anteiso-C15) => CO2 + Phosphatidylethanolamine (12-methyl-tetradecanoyl, anteiso-C15) in the cytosol. anteisopentadecanoyl-phosphatidylserine decarboxylase (EC 4.1.1.65), encoded by g.32240.CDS.2384. MetaNetX MNXR28693.
- CTP + H+ + 1,2-didodecanoyl-sn-glycerol 3-phosphate => CDP-1,2-didodecanoylglycerol + Diphosphate in the cytosol. CDP-diacylglycerol synthetase (n-C12:0) (EC 2.7.7.41), encoded by g.32240.CDS.2074 or g.32240.CDS.485. MetaNetX MNXR68647.
- CDP-1,2-didodecanoylglycerol + L-serine => CMP + H+ + phosphatidylserine (didodecanoyl, n-C12:0) in the cytosol. Phosphatidylserine syntase (n-C12:0) (EC 2.7.8.8), encoded by g.32240.CDS.1304. MetaNetX MNXR69812.
- H+ + phosphatidylserine (didodecanoyl, n-C12:0) => CO2 + phosphatidylethanolamine (didodecanoyl, n-C12:0) in the cytosol. Phosphatidylserine decarboxylase (n-C12:0) (EC 4.1.1.65), encoded by g.32240.CDS.2384. MetaNetX MNXR84034.
- 1-tetradecanoyl-sn-glycerol 3-phosphate + Myristoyl-ACP (n-C14:0ACP) => acyl carrier protein + 1,2-ditetradecanoyl-sn-glycerol 3-phosphate in the cytosol. 1-tetradecanoyl-sn-glycerol 3-phosphate O-acyltransferase (n-C14:0) (EC 2.3.1.51), encoded by g.32240.CDS.1333. MetaNetX MNXR81582.
- 1-tetradec-7-enoyl-sn-glycerol 3-phosphate + cis-tetradec-7-enoyl-[acyl-carrier protein] (n-C14:1) => acyl carrier protein + 1,2-ditetradec-7-enoyl-sn-glycerol 3-phosphate in the cytosol. 1-tetradec-7-enoyl-sn-glycerol 3-phosphate O-acyltransferase (n-C14:1) (EC 2.3.1.51), encoded by g.32240.CDS.1333. MetaNetX MNXR68313.
- CTP + H+ + 1,2-ditetradec-7-enoyl-sn-glycerol 3-phosphate => CDP-1,2-ditetradec-7-enoylglycerol + Diphosphate in the cytosol. CDP-diacylglycerol synthetase (n-C14:1) (EC 2.7.7.41), encoded by g.32240.CDS.485 or g.32240.CDS.2074. MetaNetX MNXR68649.
- CDP-1,2-ditetradec-7-enoylglycerol + L-serine => CMP + H+ + phosphatidylserine (ditetradec-7-enoyl, n-C14:1) in the cytosol. Phosphatidylserine syntase (n-C14:1) (EC 2.7.8.8), encoded by g.32240.CDS.1304. MetaNetX MNXR69814.
- H+ + phosphatidylserine (ditetradec-7-enoyl, n-C14:1) => CO2 + phosphatidylethanolamine (ditetradec-7-enoyl, n-C14:1) in the cytosol. Phosphatidylserine decarboxylase (n-C14:1) (EC 4.1.1.65), encoded by g.32240.CDS.2384. MetaNetX MNXR94266.
- 1-hexadecanoyl-sn-glycerol 3-phosphate + Palmitoyl-ACP (n-C16:0ACP) => acyl carrier protein + 1,2-dihexadecanoyl-sn-glycerol 3-phosphate in the cytosol. 1-hexadecanoyl-sn-glycerol 3-phosphate O-acyltransferase (n-C16:0) (EC 2.3.1.51), encoded by g.32240.CDS.1333. MetaNetX MNXR81583.
- 1-hexadec-9-enoyl-sn-glycerol 3-phosphate + cis-hexadec-9-enoyl-[acyl-carrier protein] (n-C16:1) => acyl carrier protein + 1,2-dihexadec-9-enoyl-sn-glycerol 3-phosphate in the cytosol. 1-hexadec-7-enoyl-sn-glycerol 3-phosphate O-acyltransferase (n-C16:1) (EC 2.3.1.51), encoded by g.32240.CDS.1333. MetaNetX MNXR81585.
- CTP + H+ + 1,2-dihexadec-9-enoyl-sn-glycerol 3-phosphate => CDP-1,2-dihexadec-9-enoylglycerol + Diphosphate in the cytosol. CDP-diacylglycerol synthetase (n-C16:1) (EC 2.7.7.41), encoded by g.32240.CDS.2074 or g.32240.CDS.485. MetaNetX MNXR68652.
- CDP-1,2-dihexadec-9-enoylglycerol + L-serine => CMP + H+ + phosphatidylserine (dihexadec-9-enoyl, n-C16:1) in the cytosol. Phosphatidylserine syntase (n-C16:1) (EC 2.7.8.8), encoded by g.32240.CDS.1304. MetaNetX MNXR69816.
- H+ + phosphatidylserine (dihexadec-9-enoyl, n-C16:1) => CO2 + phosphatidylethanolamine (dihexadec-9enoyl, n-C16:1) in the cytosol. Phosphatidylserine decarboxylase (n-C16:1) (EC 4.1.1.65), encoded by g.32240.CDS.2384. MetaNetX MNXR84036.
- 1-octadecanoyl-sn-glycerol 3-phosphate + Octadecanoyl-ACP (n-C18:0ACP) => acyl carrier protein + 1,2-dioctadecanoyl-sn-glycerol 3-phosphate in the cytosol. 1-octadecanoyl-sn-glycerol 3-phosphate O-acyltransferase (n-C18:0) (EC 2.3.1.51), encoded by g.32240.CDS.1333. MetaNetX MNXR81586.
- 1-octadec-11-enoyl-sn-glycerol 3-phosphate + cis-octadec-11-enoyl-[acyl-carrier protein] (n-C18:1) => acyl carrier protein + 1,2-dioctadec-11-enoyl-sn-glycerol 3-phosphate in the cytosol. 1-octadec-7-enoyl-sn-glycerol 3-phosphate O-acyltransferase (n-C18:1) (EC 2.3.1.51), encoded by g.32240.CDS.1333. MetaNetX MNXR81588.
- CTP + H+ + 1,2-dioctadec-11-enoyl-sn-glycerol 3-phosphate => CDP-1,2-dioctadec-11-enoylglycerol + Diphosphate in the cytosol. CDP-diacylglycerol synthetase (n-C18:1) (EC 2.7.7.41), encoded by g.32240.CDS.2074 or g.32240.CDS.485. MetaNetX MNXR68654.
- CDP-1,2-dioctadec-11-enoylglycerol + L-serine => CMP + H+ + phosphatidylserine (dioctadec-11-enoyl, n-C18:1) in the cytosol. Phosphatidylserine syntase (n-C18:1) (EC 2.7.8.8), encoded by g.32240.CDS.1304. MetaNetX MNXR69818.
- H+ + phosphatidylserine (dioctadec-11-enoyl, n-C18:1) => CO2 + phosphatidylethanolamine (dioctadec-11-enoyl, n-C18:1) in the cytosol. Phosphatidylserine decarboxylase (n-C18:1) (EC 4.1.1.65), encoded by g.32240.CDS.2384. MetaNetX MNXR69807.
- ATP + CoA + Pimelate => AMP + Pimeloyl-CoA + Diphosphate in the cytosol. 6-carboxyhexanoate-CoA ligase (EC 6.2.1.14), no gene assigned. MetaNetX MNXR1141.
- 1,2-Diacyl-sn-glycerol (didodecanoyl, n-C12:0) + ATP => ADP + H+ + 1,2-didodecanoyl-sn-glycerol 3-phosphate in the cytosol. diacylglycerol kinase (n-C12:0) (EC 2.7.1.107), encoded by g.32240.CDS.636. MetaNetX MNXR94179.
- 1,2-Diacyl-sn-glycerol (ditetradecanoyl, n-C14:0) + ATP => ADP + H+ + 1,2-ditetradecanoyl-sn-glycerol 3-phosphate in the cytosol. diacylglycerol kinase (n-C14:0) (EC 2.7.1.107), encoded by g.32240.CDS.636. MetaNetX MNXR94180.
- 1,2-Diacyl-sn-glycerol (ditetradec-7-enoyl, n-C14:1) + ATP => ADP + H+ + 1,2-ditetradec-7-enoyl-sn-glycerol 3-phosphate in the cytosol. diacylglycerol kinase (n-C14:1) (EC 2.7.1.107), encoded by g.32240.CDS.636. MetaNetX MNXR94181.
- 1,2-Diacyl-sn-glycerol (dihexadecanoyl, n-C16:0) + ATP => ADP + H+ + 1,2-dihexadecanoyl-sn-glycerol 3-phosphate in the cytosol. diacylglycerol kinase (n-C16:0) (EC 2.7.1.107), encoded by g.32240.CDS.636. MetaNetX MNXR82117.
- 1,2-Diacyl-sn-glycerol (dihexadec-9-enoyl, n-C16:1) + ATP => ADP + H+ + 1,2-dihexadec-9-enoyl-sn-glycerol 3-phosphate in the cytosol. diacylglycerol kinase (n-C16:1) (EC 2.7.1.107), encoded by g.32240.CDS.636. MetaNetX MNXR94182.
- 1,2-Diacyl-sn-glycerol (dioctadecanoyl, n-C18:0) + ATP => ADP + H+ + 1,2-dioctadecanoyl-sn-glycerol 3-phosphate in the cytosol. diacylglycerol kinase (n-C18:0) (EC 2.7.1.107), encoded by g.32240.CDS.636. MetaNetX MNXR94183.
- 1,2-Diacyl-sn-glycerol (dioctadec-11-enoyl, n-C18:1) + ATP => ADP + H+ + 1,2-dioctadec-11-enoyl-sn-glycerol 3-phosphate in the cytosol. diacylglycerol kinase (n-C18:1) (EC 2.7.1.107), encoded by g.32240.CDS.636. MetaNetX MNXR94184.
- sn-Glycero-3-phosphocholine + H2O => Choline + Glycerol 3-phosphate + H+ in the cytosol. Glycerophosphodiester Phosphodiesterase (Glycerophosphocholine) (EC 3.1.4.2, 3.1.4.46), encoded by g.32240.CDS.1451. Rhea 16064; KEGG R01030; MetaNetX MNXR100410.
- ATP + Choline => ADP + choline phosphate(1-) + H+ in the cytosol. Choline Kinase (EC 2.7.1.32), encoded by g.32240.CDS.1288. Rhea 12840; KEGG R01021; MetaNetX MNXR96702.
- sn-Glycero-3-phosphoethanolamine + H2O => Ethanolamine + Glycerol 3-phosphate + H+ in the cytosol. Glycerophosphodiester phosphodiesterase (Glycerophosphoethanolamine) (EC 3.1.4.46), encoded by g.32240.CDS.1451. MetaNetX MNXR2803.
- Glycerophosphoglycerol + H2O => Glycerol 3-phosphate + Glycerol + H+ in the cytosol. Glycerophosphodiester phosphodiesterase (Glycerophosphoglycerol) (EC 3.1.4.46), encoded by g.32240.CDS.1451. MetaNetX MNXR69183.
- 1,2-Dianteisoheptadecanoyl-sn-glycerol + ATP => ADP + H+ + 1,2-dianteisoheptadecanoyl-sn-glycerol 3-phosphate (14-methyl-hexadecanoyl, anteiso-C17) in the cytosol. anteisoheptadecanoyl-Diacylglycerol kinase (EC 2.7.1.107), encoded by g.32240.CDS.636. MetaNetX MNXR28711.
- 1,2-Dianteisopentadecanoyl-sn-glycerol + ATP => ADP + H+ + 1,2-dianteisopentadecanoyl-sn-glycerol 3-phosphate (12-methyl-tetradecanoyl, anteiso-C15) in the cytosol. anteisopentadecanoyl-Diacylglycerol kinase (EC 2.7.1.107), encoded by g.32240.CDS.636. MetaNetX MNXR28714.
- 1,2-Diisoheptadecanoyl-sn-glycerol + ATP => ADP + H+ + 1,2-diisoheptadecanoyl-sn-glycerol 3-phosphate (15-methyl-hexadecanoyl, iso-C17) in the cytosol. isoheptadecanoyl-Diacylglycerol kinase (EC 2.7.1.107), encoded by g.32240.CDS.636. MetaNetX MNXR28710.
- 1,2-Diisohexadecanoyl-sn-glycerol + ATP => ADP + H+ + 1,2-diisohexadecanoyl-sn-glycerol 3-phosphate (14-methyl-pentadecanoyl, iso-C16) in the cytosol. isohexadecanoyl-Diacylglycerol kinase (EC 2.7.1.107), encoded by g.32240.CDS.636. MetaNetX MNXR28715.
- 1,2-Diisopentadecanoyl-sn-glycerol + ATP => ADP + H+ + 1,2-diisopentadecanoyl-sn-glycerol 3-phosphate (13-methyl-tetradecanoyl, iso-C15) in the cytosol. isopentadecanoyl-Diacylglycerol kinase (EC 2.7.1.107), encoded by g.32240.CDS.636. MetaNetX MNXR28713.
- 1,2-Diisotetradecanoyl-sn-glycerol + ATP => ADP + H+ + 1,2-diisotetradecanoyl-sn-glycerol 3-phosphate (12-methyl-tridecanoyl, iso-C14) in the cytosol. isotetradecanoyl-Diacylglycerol kinase (EC 2.7.1.107), encoded by g.32240.CDS.636. MetaNetX MNXR28712.
- CTP + O-phosphonatoethanaminium(1-) + H+ => CDP-ethanolamine(1-) + Diphosphate in the cytosol. Phosphoethanolamine Cytidyltransferase (EC 2.7.7.14), encoded by g.32240.CDS.86. Rhea 24595; KEGG R02038; MetaNetX MNXR102498.

Genes: g.32240.CDS.716, g.32240.CDS.1333, g.32240.CDS.712, g.32240.CDS.1288, g.32240.CDS.636, g.32240.CDS.2074, g.32240.CDS.485, g.32240.CDS.22, g.32240.CDS.1451, g.32240.CDS.86, g.32240.CDS.2433, g.32240.CDS.2384, g.32240.CDS.1304

Subsystem: Glycerophospholipid metabolism